# Phytohormone action > auxin > perception and signal transduction > signal mediator (ARF7/ARF19)

Organism: Schrenkiella parvula
Source: MapMan bin assignment (PLAZA 5.0)

Genes assigned to this bin (2):
- Sp1g17120
- Sp6g23750

Identifier: 11.2.2.4
Parent bin: Phytohormone action > auxin > perception and signal transduction
